Multi-process regulation > Programmed Cell Death (PCD) system > PCD regulatory protein (LSD/LOL)
Carpinus fangiana, MapMan bin assignment (PLAZA 5.0)

Identifier: 27.2.1
Parent bin: Multi-process regulation > Programmed Cell Death (PCD) system

Genes assigned to this bin (1):
- Cfa012417
